EMBL GEMs Actinoplanes rectilineatus NRRL B 16090: Glutamate metabolism
Organism: Actinoplanes rectilineatus NRRL B 16090
4 reactions and 6 genes.
The model file names no subsystems; reactions are grouped by the subsystem or pathway that their identifiers have in BiGG, VMH, KEGG or MetaCyc, so a group may be only a fragment of its pathway.

1. Glutamine synthetase, EC 6.3.1.2
   ATP + L-Glutamate + Ammonium => ADP + L-Glutamine + H+ + Phosphate  (cytosol)
   Genes: WP_045746518.1 or WP_045748187.1

2. Glutaminase, EC 6.3.5.5
   L-Glutamine + H2O => L-Glutamate + Ammonium  (cytosol)
   Genes: WP_045747543.1

3. Glutamate dehydrogenase  NAD, EC 1.4.1.4
   L-Glutamate + H2O + Nicotinamide adenine dinucleotide => 2-Oxoglutarate + H+ + Nicotinamide adenine dinucleotide - reduced + Ammonium  (cytosol)
   Genes: WP_045742449.1

4. Glutamate synthase (NADPH), EC 1.4.1.13
   2-Oxoglutarate + L-Glutamine + H+ + Nicotinamide adenine dinucleotide phosphate - reduced => 2 L-Glutamate + Nicotinamide adenine dinucleotide phosphate  (cytosol)
   Genes: WP_045741304.1 and WP_045741305.1

Genes: WP_045746518.1, WP_045748187.1, WP_045742449.1, WP_045747543.1, WP_045741304.1, WP_045741305.1